Beta-ketoadipate pathway in Burkholderia latens

Class: Aromatic compound metabolism. Proteins placed by automatic annotation (unreviewed entries).

Sub-pathway: 5-oxo-4,5-dihydro-2-furylacetate from catechol
Step 1 of 3: catechol 1,2-dioxygenase (EC 1.13.11.1). Genes: catA (F7R21_20075, A0A6H9SQR6), catA (F7R21_19585, A0A6H9T8B4)
  catechol + O2 = cis,cis-muconate + 2 H(+) [RHEA:23852]
Step 3 of 3: muconolactone Delta-isomerase (EC 5.3.3.4). Genes: catC (F7R21_20080, A0A6H9SNY0), catC (F7R21_19580, A0A6H9SPA7)
  (S)-muconolactone = (4,5-dihydro-5-oxofuran-2-yl)-acetate [RHEA:12348]
